KBase model GCF_000263735.1: Pantothenate and CoA biosynthesis
Organism: Pyrococcus sp. ST04
11 reactions and 9 genes.
The model file names no subsystems; reactions are grouped by the subsystem or pathway that their identifiers have in BiGG, VMH, KEGG or MetaCyc, so a group may be only a fragment of its pathway.

reaction | equation | compartment | EC | gene rule | PMID
ATP:pantothenate 4'-phosphotransferase | ATP + PAN <=> ADP + H+ + 4-phosphopantothenate | cytosol | 2.7.1.33 | PY04_RS09175 | -
(R)-4'-Phosphopantothenate:L-cysteine ligase | CTP + L-Cysteine + 4-phosphopantothenate => PPi + CMP + 2 H+ + (R)-4'-Phosphopantothenoyl-L-cysteine | cytosol | 6.3.2.5 | coaBC | -
N-[(R)-4'-Phosphopantothenoyl]-L-cysteine carboxy-lyase | H+ + (R)-4'-Phosphopantothenoyl-L-cysteine => CO2 + Phosphopantetheine | cytosol | 4.1.1.36 | coaBC | -
ATP:pantetheine-4'-phosphate adenylyltransferase | ATP + Phosphopantetheine <=> PPi + Dephospho-CoA | cytosol | 2.7.7.3 | coaD | -
ATP:dephospho-CoA 3'-phosphotransferase | ATP + Dephospho-CoA => ADP + CoA + H+ | cytosol | 2.7.1.24 | PY04_RS02910 and PY04_RS04735 | -
[Acyl-carrier-protein] 4'-pantetheine-phosphohydrolase | 2 H+ + Phosphopantetheine + apo-ACP => H2O + ACP | cytosol | 3.1.4.14 | - | -
(R)-4'-Phosphopantothenate:L-cysteine ligase | ATP + L-Cysteine + 4-phosphopantothenate => PPi + AMP + 2 H+ + (R)-4'-Phosphopantothenoyl-L-cysteine | cytosol | 6.3.2.5, 6.3.2.51 | coaBC | -
(R)-Pantoate:NADP+ 2-oxidoreductase | NADP + Pantoate <=> NADPH + H+ + 2-Dehydropantoate | cytosol | 1.1.1.169 | ilvC or PY04_RS07090 | -
5,10-Methylenetetrahydrofolate:3-methyl-2-oxobutanoate hydroxymethyltransferase | H2O + 3-Methyl-2-oxobutanoate + 5-10-Methylenetetrahydrofolate <=> Tetrahydrofolate + 2-Dehydropantoate | cytosol | 2.1.2.11 | panB | -
2,3-Dihydroxy-3-methylbutanoate:NADP+ oxidoreductase (isomerizing) | NADPH + H+ + ALCTT <=> NADP + 2,3-Dihydroxy-isovalerate | cytosol | 1.1.1.86 | ilvC | -
2,3-Dihydroxy-3-methylbutanoate hydro-lyase | 2,3-Dihydroxy-isovalerate => H2O + 3-Methyl-2-oxobutanoate | cytosol | 4.2.1.9 | ilvD | -

Genes: coaBC, ilvD, PY04_RS02910, PY04_RS04735, coaD, PY04_RS09175, ilvC, PY04_RS07090, panB